MapMan bin: RNA biosynthesis > RNA polymerase II-dependent transcription > transcription co-activation > SAGA complex > SPT recruitment module
Species: Zea mays
Database: MapMan bin assignment (PLAZA 5.0)
Identifier: 15.3.4.3.3
Parent bin: RNA biosynthesis > RNA polymerase II-dependent transcription > transcription co-activation > SAGA complex
Child terms with annotated genes: RNA biosynthesis > RNA polymerase II-dependent transcription > transcription co-activation > SAGA complex > SPT recruitment module > assembly platform component TRA1 (1); RNA biosynthesis > RNA polymerase II-dependent transcription > transcription co-activation > SAGA complex > SPT recruitment module > component ADA1 (11); RNA biosynthesis > RNA polymerase II-dependent transcription > transcription co-activation > SAGA complex > SPT recruitment module > component SPT20/ADA5 (1); RNA biosynthesis > RNA polymerase II-dependent transcription > transcription co-activation > SAGA complex > SPT recruitment module > component HAF/TAF1 (1); RNA biosynthesis > RNA polymerase II-dependent transcription > transcription co-activation > SAGA complex > SPT recruitment module > component SPT3/TAF13 (1)

RNA biosynthesis > RNA polymerase II-dependent transcription > transcription co-activation > SAGA complex > SPT recruitment module > assembly platform component TRA1 (1):
- LOC100382790 (transformation/transcription domain-associated protein)

RNA biosynthesis > RNA polymerase II-dependent transcription > transcription co-activation > SAGA complex > SPT recruitment module > component ADA1 (11):
LOC100193654, LOC100275576, LOC100383983, Zm00001eb022190, LOC103653535, LOC103645818, Zm00001eb206180, LOC100273788, Zm00001eb272390, LOC100216774, LOC103650260

RNA biosynthesis > RNA polymerase II-dependent transcription > transcription co-activation > SAGA complex > SPT recruitment module > component SPT20/ADA5 (1):
LOC103654689

RNA biosynthesis > RNA polymerase II-dependent transcription > transcription co-activation > SAGA complex > SPT recruitment module > component HAF/TAF1 (1):
LOC103638720

RNA biosynthesis > RNA polymerase II-dependent transcription > transcription co-activation > SAGA complex > SPT recruitment module > component SPT3/TAF13 (1):
LOC100282526
